Target: Dedd
Organism: Rattus norvegicus (translated from human by orthology)
Identifier: Q9Z2K0
Protein name: Death effector domain-containing protein

Regulation collected from pathway and interaction resources:
- Fadd activates Dedd [Cui2007, DeathDomain, HINT, HPRD, InnateDB, SPIKE, Wang; PMID 11741985, 9774341, 17193921, 16189514]
- Casp8 (Caspase-8) activates Dedd [Cui2007, HINT, HPRD, InnateDB, Wang; PMID 11965497, 9774341, 12527898]
- Signalling regulators without a cited paper, each activates Dedd: A6IUK8 [Wang]
- Binding partners, no direction known: A6J943 [DeathDomain, HINT, HPRD, InnateDB; PMID 11965497, 12527898]; App [HINT, InnateDB; PMID 21244100, 21832049]; Casp3 [HPRD, SPIKE; PMID 12235123, 16189514]; Cflar [HINT, HPRD, InnateDB, SPIKE; PMID 11965497, 17193921, 11741985, 16189514]; Dedd [HINT, InnateDB; PMID 11965497, 12527898, 17193921]; Krt18 [HPRD, SPIKE; PMID 12235123, 16189514]; Krt18 [HPRD, SPIKE; PMID 12235123, 16189514]